Carbohydrate-active enzymes of one genome, by CAZy family (locus or protein name [GenBank protein]).
Glycoside Hydrolases (GH) in 48 proteins; GlycosylTransferases (GT) in 44 proteins; Carbohydrate Esterases (CE) in 6 proteins; Carbohydrate-Binding Modules (CBM) in 9 proteins

GH1
  CWI33_13635 [AUA41565.1]
  CWI33_08555 [AUA40661.1]
  CWI33_07680 [AUA43507.1]
GH2
  CWI33_19295 (LacZ) [AUA42527.1]
  CWI33_10035 [AUA40911.1]
  CWI33_01955 [AUA39493.1]
GH3
  CWI33_23485 [AUA43269.1]
  CWI33_04745 [AUA39982.1]
GH4
  CWI33_15720 [AUA41927.1]
  CWI33_02610 [AUA39610.1]
  CWI33_13430 [AUA41529.1]
GH8
  CWI33_12560 [AUA41376.1]
GH13
  CWI33_03640 [AUA39802.1]
  CWI33_16715 (TreC) [AUA42089.1]
  CWI33_00405 [AUA39233.1]
  CWI33_12800 [AUA41419.1]
GH23
  CWI33_08885 [AUA40724.1]
  CWI33_24325 [AUA43399.1]
  CWI33_17660 [AUA43591.1]
  CWI33_06985 [AUA40393.1]
GH23+CBM50+CBM50
  CWI33_18805 [AUA42446.1]
GH24
  CWI33_23750 [AUA43312.1]
  CWI33_21975 [AUA42992.1]
  CWI33_01650 [AUA39439.1]
  CWI33_17420 [AUA42200.1]
GH25
  CWI33_04590 [AUA39955.1]
GH31
  CWI33_13255 [AUA41501.1]
GH32
  CWI33_08980 [AUA40738.1]
GH37
  CWI33_12490 (TreF) [AUA41364.1]
  CWI33_24345 (TreA) [AUA43403.1]
GH38
  CWI33_21230 [AUA42862.1]
GH63
  CWI33_10055 [AUA40915.1]
GH65
  CWI33_00440 [AUA39240.1]
GH73
  CWI33_23355 (FlgJ) [AUA43243.1]
GH77
  CWI33_11805 [AUA41232.1]
GH102
  CWI33_08190 [AUA40601.1]
GH103
  CWI33_07605 [AUA40495.1]
GH104
  CWI33_24030 [AUA43359.1]
GH127
  CWI33_12885 [AUA41433.1]
GH186
  CWI33_23190 (MdoG) [AUA43631.1]
  CWI33_00860 (MdoD) [AUA39312.1]
GHnc
  CWI33_12795 [AUA41418.1]
  CWI33_23435 [AUA43259.1]
GT2
  CWI33_04385 [AUA39918.1]
  CWI33_04365 [AUA39914.1]
  CWI33_23195 [AUA43212.1]
  CWI33_13050 [AUA41461.1]
  CWI33_19385 [AUA42543.1]
  CWI33_04280 [AUA39898.1]
  CWI33_05460 [AUA40111.1]
  CWI33_23035 (PgaC) [AUA43187.1]
  CWI33_12570 (BcsA) [AUA41378.1]
  CWI33_04265 [AUA39895.1]
GT4
  CWI33_04310 (WcaL) [AUA39903.1]
  CWI33_04210 [AUA43481.1]
  CWI33_04340 (WcaI) [AUA39909.1]
  CWI33_13110 [AUA41473.1]
  CWI33_04205 [AUA39885.1]
  CWI33_13125 [AUA41476.1]
  CWI33_13085 [AUA41468.1]
GT4+GT4+GT4
  CWI33_04215 [AUA39886.1]
GT5
  CWI33_11875 [AUA41244.1]
GT8
  CWI33_13115 [AUA41474.1]
  CWI33_13100 [AUA41471.1]
  CWI33_13105 [AUA41472.1]
GT9
  CWI33_13075 [AUA41466.1]
  CWI33_13070 [AUA41465.1]
  CWI33_13130 [AUA41477.1]
GT19
  CWI33_18655 [AUA42423.1]
GT20
  CWI33_03475 [AUA39774.1]
GT26
  CWI33_14010 [AUA41630.1]
GT28
  CWI33_18190 (MurG) [AUA42338.1]
GT30
  CWI33_13135 [AUA41478.1]
GT35
  CWI33_11810 [AUA41233.1]
  CWI33_11870 [AUA41243.1]
GT51
  CWI33_18480 (MrcB) [AUA42389.1]
  CWI33_06785 [AUA40354.1]
  CWI33_10705 [AUA41033.1]
  CWI33_11685 [AUA41212.1]
GT56
  CWI33_14000 [AUA41628.1]
GT73
  CWI33_13090 [AUA41469.1]
GT83
  CWI33_05475 [AUA40114.1]
GT119
  CWI33_20740 [AUA42783.1]
  CWI33_18185 [AUA42337.1]
GT120
  CWI33_14005 [AUA41629.1]
GT121
  CWI33_13080 [AUA41467.1]
GTnc
  CWI33_04375 (WcaC) [AUA39916.1]
CE4+GH153
  CWI33_23040 (PgaB) [AUA43188.1]
CE8
  CWI33_21450 [AUA42897.1]
CE9
  CWI33_20940 [AUA42814.1]
  CWI33_10355 (NagA) [AUA40968.1]
CE11
  CWI33_18220 (LpxC) [AUA42344.1]
CEnc
  CWI33_16940 [AUA42124.1]
CBM5+CBM5+CBM5+CBM5+CBM5+GH18
  CWI33_11370 [AUA41152.1]
CBM34+GH13
  CWI33_19590 [AUA42580.1]
CBM48+GH13
  CWI33_11885 [AUA41246.1]
  CWI33_11890 [AUA41247.1]
CBM50
  CWI33_07830 [AUA40533.1]
  CWI33_03275 [AUA39737.1]
  CWI33_08455 [AUA40643.1]
  CWI33_07405 [AUA40461.1]

The entry described above is Escherichia coli SC516.